Organism: Candidatus Deianiraea vastatrix. Proteins placed by automatic annotation (unreviewed entries).

Sub-pathway: D-glyceraldehyde 3-phosphate from glycerone phosphate
Step 1 of 1: triose-phosphate isomerase (EC 5.3.1.1). Genes: Deia_00885 (A0A5B8XED2)
  D-glyceraldehyde 3-phosphate = dihydroxyacetone phosphate [RHEA:18585]

Sub-pathway: pyruvate from D-glyceraldehyde 3-phosphate
Step 2 of 5: phosphoglycerate kinase (EC 2.7.2.3). Genes: pgk (Deia_00706, A0A5B8XIL0)
  (2R)-3-phosphoglycerate + ATP = (2R)-3-phospho-glyceroyl phosphate + ADP [RHEA:14801]
Step 3 of 5: phosphoglycerate mutase (2,3-diphosphoglycerate-dependent) (EC 5.4.2.11); phosphoglycerate mutase (2,3-diphosphoglycerate-independent) (EC 5.4.2.12). Genes: gpmI (Deia_00602, A0A5B8XEJ7)
  (2R)-2-phosphoglycerate = (2R)-3-phosphoglycerate [RHEA:15901]
Step 4 of 5: phosphopyruvate hydratase (EC 4.2.1.11). Genes: eno (Deia_00477, A0A5B8XHJ9)
  (2R)-2-phosphoglycerate = phosphoenolpyruvate + H2O [RHEA:10164]

Pathway: glycolysis (carbohydrate degradation) in Candidatus Deianiraea vastatrix.
